IMP biosynthesis via salvage pathway in Litoreibacter ascidiaceicola

Class: Purine metabolism. Proteins placed by automatic annotation (unreviewed entries).

Sub-pathway: IMP from hypoxanthine
Step 1 of 1: hypoxanthine phosphoribosyltransferase (EC 2.4.2.8). Genes: SAMN05444273_102369 (A0A1M4VT94)
  GMP + diphosphate = guanine + 5-phospho-alpha-D-ribose 1-diphosphate [RHEA:25424]
  IMP + diphosphate = hypoxanthine + 5-phospho-alpha-D-ribose 1-diphosphate [RHEA:17973]
